Organism: Caldalkalibacillus thermarum TA2.A1, genome GCF_019856495.1 (Bacilli); 9 of 11 orthologous groups of one pathway present.

- IlvA, Threonine deaminase (COG1171; EC 4.3.1.19): HUR95_RS09850 (WP_007503995.1, 402 aa)
- IlvB, Acetolactate synthase large subunit (COG0028; EC 2.2.1.6): HUR95_RS06090 (WP_042684222.1, 553 aa), HUR95_RS06950 (WP_007505738.1, 574 aa)
- IlvH, Acetolactate synthase small subunit (COG0440; EC 2.2.1.6): HUR95_RS06955 (WP_007505739.1, 176 aa)
- IlvC, Ketol-acid reductoisomerase (COG0059; EC 1.1.1.86): HUR95_RS06960 (WP_007505740.1, 343 aa)
- IlvD, Dihydroxyacid dehydratase (COG0129; EC 4.2.1.9): HUR95_RS10750 (WP_007503899.1, 567 aa)
- LeuA, Isopropylmalate synthase (COG0119; EC 2.3.3.13): HUR95_RS06965 (WP_007505741.1, 522 aa), HUR95_RS08780 (WP_007502158.1, 537 aa)
- LeuC, 3-isopropylmalate dehydratase large subunit (COG0065; EC 4.2.1.33): HUR95_RS06975 (WP_222823125.1, 479 aa)
- IlvE, Branched-chain amino acid aminotransferase (COG0115; EC 2.6.1.42): HUR95_RS02915 (WP_007502183.1, 284 aa), HUR95_RS06945 (WP_007505736.1, 299 aa), HUR95_RS09900 (WP_007504638.1, 289 aa)
- AspB, Alanine aminotransferase (COG0436; EC 2.6.1.2): HUR95_RS05910 (WP_007505074.1, 385 aa), HUR95_RS06085 (WP_237700180.1, 393 aa), HUR95_RS07185 (WP_007505286.1, 398 aa), HUR95_RS10180 (WP_007505575.1, 391 aa), HUR95_RS14520 (WP_007502541.1, 393 aa)
Not found in this genome: LeuD (COG0066), TyrB (COG1448)

Pathway or system: Isoleucine, leucine, valine biosynthesis.
